A KEGG organism pathway
Organism: Cyprinodon tularosa (White Sands pupfish) (Eukaryotes > Animals > Fishes > other Teleostei)
Genes are placed on KEGG's reference pathway by orthology. The organism may not use every step.

[Reaction sequence 1 (genes listed for only part of it)]
Step 1: L-Histidine => Urocanate. L-Histidine <=> Urocanate + Ammonia (R01168, EC 4.3.1.3). Catalysed by histidine ammonia-lyase: hal (119789449).
Step 2: Urocanate => 4-Imidazolone-5-propanoate. 4-Imidazolone-5-propanoate <=> Urocanate + H2O (R02914, EC 4.2.1.49). Catalysed by urocanate hydratase: uroc1 (119776691).
Step 3: 4-Imidazolone-5-propanoate => N-Formimino-L-glutamate. 4-Imidazolone-5-propanoate + H2O <=> N-Formimino-L-glutamate (R02288, EC 3.5.2.7). Catalysed by imidazolonepropionase: amdhd1 (119793181).
Step 4: N-Formimino-L-glutamate => N-Formyl-L-glutamate. Reaction R02286. No gene is listed for this step.
Step 5: N-Formyl-L-glutamate => L-Glutamate. Reaction R00525. No gene is listed for this step.
  Alternative to steps 4-5: N-Formimino-L-glutamate <=> L-Glutamate. 5-Formiminotetrahydrofolate + L-Glutamate <=> Tetrahydrofolate + N-Formimino-L-glutamate (R02287, EC 2.1.2.5). Catalysed by glutamate formiminotransferase / formiminotetrahydrofolate cyclodeaminase: ftcd (119773794).

[Further reactions]
  Imidazole-4-acetaldehyde => Imidazole-4-acetate. Imidazole-4-acetaldehyde + NAD+ + H2O <=> Imidazole-4-acetate + NADH + H+ (R04065, EC 1.2.1.3). Catalysed by aldehyde dehydrogenase (NAD+): 119796157, 119796160, aldh16a1 (119772703), 119792163, aldh3a2b (119792698); aldehyde dehydrogenase family 9 member A1: aldh9a1b (119776054), aldh9a1a.1 (119787723); aldehyde dehydrogenase family 7 member A1: aldh7a1 (119774637).
  Carnosine => L-Histidine. Carnosine + H2O <=> beta-Alanine + L-Histidine (R01166, EC 3.4.13.18). Catalysed by cytosolic nonspecific dipeptidase: 119779647, 119779674.
  L-Histidine => Histamine. L-Histidine <=> Histamine + CO2 (R01167, EC 4.1.1.22). Catalysed by histidine decarboxylase: hdc (119771729).
  Histamine => Imidazole-4-acetaldehyde. Histamine + Oxygen + H2O <=> Imidazole-4-acetaldehyde + Ammonia + Hydrogen peroxide (R02150, EC 1.4.3.22). Catalysed by diamine oxidase: aoc1 (119791859).
  Histamine => N-Methylhistamine. S-Adenosyl-L-methionine + Histamine <=> S-Adenosyl-L-homocysteine + N-Methylhistamine (R02155, EC 2.1.1.8). Catalysed by histamine N-methyltransferase: 119776831.
  N-Methylhistamine => Methylimidazole acetaldehyde. N-Methylhistamine + H2O + Oxygen <=> Methylimidazole acetaldehyde + Ammonia + Hydrogen peroxide (R04674, EC 1.4.3.22, 1.4.3.4). Catalysed by monoamine oxidase: maoa (119777023), si:ch211-127i16.2 (119772007); diamine oxidase: aoc1.
  Methylimidazole acetaldehyde => Methylimidazoleacetic acid. Methylimidazole acetaldehyde + NAD+ + H2O <=> Methylimidazoleacetic acid + NADH + H+ (R04996, EC 1.2.1.5). Catalysed by aldehyde dehydrogenase (NAD(P)+): aldh3b1 (119798809), aldh3b4 (119786545).
  Carnosine => beta-Alanyl-N(pi)-methyl-L-histidine. S-Adenosyl-L-methionine + Carnosine <=> S-Adenosyl-L-homocysteine + beta-Alanyl-N(pi)-methyl-L-histidine (R02144, EC 2.1.1.22). Catalysed by carnosine N-methyltransferase: carnmt1 (119784932).

[Compounds on the reference map, across all species]
L-Glutamate; 2-Oxoglutarate; L-Aspartate; 5-Phospho-alpha-D-ribose 1-diphosphate; L-Histidine; Carnosine; Histamine; N-Formimino-L-glutamate; Urocanate; L-Histidinol; N-Formyl-L-aspartate; N-Formyl-L-glutamate; L-Histidinol phosphate; N(pi)-Methyl-L-histidine; beta-Alanyl-N(pi)-methyl-L-histidine; 3-(Imidazol-4-yl)-2-oxopropyl phosphate; L-Histidinal; 1-(5-Phospho-D-ribosyl)-ATP; Phosphoribosyl-AMP; Imidazole-4-acetate; Imidazol-5-yl-pyruvate; N-Formimino-L-aspartate; 4-Imidazolone-5-propanoate; 1-(5-Phosphoribosyl)imidazole-4-acetate; D-erythro-1-(Imidazol-4-yl)glycerol 3-phosphate; 1-(5'-Phosphoribosyl)-5-amino-4-imidazolecarboxamide; 5-(5-Phospho-D-ribosylaminoformimino)-1-(5-phosphoribosyl)-imidazole-4-carboxamide; N-(5'-Phospho-D-1'-ribulosylformimino)-5-amino-1-(5''-phospho-D-ribosyl)-4-imidazolecarboxamide; N-Methylhistamine; Imidazole-4-acetaldehyde; (1-Ribosylimidazole)-4-acetate; 4-Imidazolone-5-acetate; 4-(beta-Acetylaminoethyl)imidazole; Hydantoin-5-propionate; Imidazole lactate; Ergothioneine; Thiourocanic acid; 4-Oxoglutaramate; Hercynine; Methylimidazole acetaldehyde; Methylimidazoleacetic acid; N-Carbamyl-L-glutamate; Isoglutamine; Formylisoglutamine; Dihydrourocanate; S-(Hercyn-2-yl)-L-cysteine S-oxide; gamma-L-Glutamyl-S-(hercyn-2-yl)-L-cysteine S-oxide

The pathway described above: Histidine metabolism - Cyprinodon tularosa (White Sands pupfish)
KEGG pathway ctul00340
Class: Metabolism > Amino acid metabolism

[Modules complete in this genome]
  Histidine degradation, histidine => N-formiminoglutamate => glutamate (M00045)

[Related pathways]
  Pentose phosphate pathway; Purine metabolism; Alanine, aspartate and glutamate metabolism
